One subsystem of EMBL GEMs Salinicoccus alkaliphilus DSM 16010, a genome-scale metabolic model of Salinicoccus alkaliphilus DSM 16010: 85 reactions and 29 genes.
The model file names no subsystems; reactions are grouped by the subsystem or pathway that their identifiers have in BiGG, VMH, KEGG or MetaCyc, so a group may be only a fragment of its pathway.

1. 3-oxoacyl-[acyl-carrier-protein] reductase (n-C4:0), EC 1.1.1.100
   Acetoacetyl-ACP + H+ + NADPH ⇌ (3R)-3-Hydroxyacyl-[acyl-carrier protein] + NADP+  (cytosol)
   Genes: WP_072707576.1 or WP_072708248.1 or WP_072708341.1 or WP_072710800.1 or WP_084670071.1

2. 3-hydroxyacyl-[acyl-carrier-protein] dehydratase (n-C4:0), EC 4.2.1.58
   (3R)-3-Hydroxyacyl-[acyl-carrier protein] → But-2-enoyl-[acyl-carrier protein] + H2O  (cytosol)
   Genes: WP_072710472.1

3. Enoyl-[acyl-carrier-protein] reductase (NADH) (n-C4:0), EC 2.3.1.-
   But-2-enoyl-[acyl-carrier protein] + H+ + NADH → Butyryl-ACP (n-C4:0ACP) + NAD+  (cytosol)
   Genes: WP_072707536.1

4. 3-oxoacyl-[acyl-carrier-protein] synthase (n-C6:0), EC 2.3.1.86
   Butyryl-ACP (n-C4:0ACP) + H+ + Malonyl-[acyl-carrier protein] → 3-Oxohexanoyl-[acyl-carrier protein] + Acyl carrier protein + CO2  (cytosol)
   Genes: WP_072710350.1

5. 3-oxoacyl-[acyl-carrier-protein] reductase (n-C6:0), EC 2.3.1.86
   3-Oxohexanoyl-[acyl-carrier protein] + H+ + NADPH ⇌ (R)-3-Hydroxyhexanoyl-[acyl-carrier protein] + NADP+  (cytosol)
   Genes: WP_072707576.1 or WP_072708248.1 or WP_072708341.1 or WP_072710800.1 or WP_084670071.1

6. 3-hydroxyacyl-[acyl-carrier-protein] dehydratase (n-C6:0), EC 4.2.1.59
   (R)-3-Hydroxyhexanoyl-[acyl-carrier protein] → H2O + Trans-Hex-2-enoyl-[acyl-carrier protein]  (cytosol)
   Genes: WP_072710472.1

7. Enoyl-[acyl-carrier-protein] reductase (NADH) (n-C6:0), EC 2.3.1.-
   H+ + NADH + Trans-Hex-2-enoyl-[acyl-carrier protein] → Hexanoyl-ACP (n-C6:0ACP) + NAD+  (cytosol)
   Genes: WP_072707536.1

8. 3-oxoacyl-[acyl-carrier-protein] synthase (n-C8:0), EC 2.3.1.86
   H+ + Hexanoyl-ACP (n-C6:0ACP) + Malonyl-[acyl-carrier protein] → 3-Oxooctanoyl-[acyl-carrier protein] + Acyl carrier protein + CO2  (cytosol)
   Genes: WP_072710350.1

9. 3-oxoacyl-[acyl-carrier-protein] reductase (n-C8:0), EC 2.3.1.86
   3-Oxooctanoyl-[acyl-carrier protein] + H+ + NADPH ⇌ (R)-3-Hydroxyoctanoyl-[acyl-carrier protein] + NADP+  (cytosol)
   Genes: WP_072707576.1 or WP_072708248.1 or WP_072708341.1 or WP_072710800.1 or WP_084670071.1

10. 3-hydroxyacyl-[acyl-carrier-protein] dehydratase (n-C8:0), EC 4.2.1.59
   (R)-3-Hydroxyoctanoyl-[acyl-carrier protein] → H2O + Trans-Oct-2-enoyl-[acyl-carrier protein]  (cytosol)
   Genes: WP_072710472.1

11. Enoyl-[acyl-carrier-protein] reductase (NADH) (n-C8:0), EC 2.3.1.-
   H+ + NADH + Trans-Oct-2-enoyl-[acyl-carrier protein] → NAD+ + Octanoyl-ACP (n-C8:0ACP)  (cytosol)
   Genes: WP_072707536.1

12. 3-oxoacyl-[acyl-carrier-protein] synthase (n-C10:0), EC 2.3.1.86
   H+ + Malonyl-[acyl-carrier protein] + Octanoyl-ACP (n-C8:0ACP) → 3-Oxodecanoyl-[acyl-carrier protein] + Acyl carrier protein + CO2  (cytosol)
   Genes: WP_072710350.1

13. 3-oxoacyl-[acyl-carrier-protein] reductase (n-C10:0), EC 2.3.1.86
   3-Oxodecanoyl-[acyl-carrier protein] + H+ + NADPH ⇌ (R)-3-Hydroxydecanoyl-[acyl-carrier protein] + NADP+  (cytosol)
   Genes: WP_072707576.1 or WP_072708248.1 or WP_072708341.1 or WP_072710800.1 or WP_084670071.1

14. 3-hydroxyacyl-[acyl-carrier-protein] dehydratase (n-C10:0), EC 4.2.1.59
   (R)-3-Hydroxydecanoyl-[acyl-carrier protein] → H2O + Trans-Dec-2-enoyl-[acyl-carrier protein]  (cytosol)
   Genes: WP_072710472.1

15. Enoyl-[acyl-carrier-protein] reductase (NADH) (n-C10:0), EC 2.3.1.-
   H+ + NADH + Trans-Dec-2-enoyl-[acyl-carrier protein] → Decanoyl-ACP (n-C10:0ACP) + NAD+  (cytosol)
   Genes: WP_072707536.1

16. 3-oxoacyl-[acyl-carrier-protein] synthase (n-C12:0), EC 2.3.1.86
   Decanoyl-ACP (n-C10:0ACP) + H+ + Malonyl-[acyl-carrier protein] → 3-Oxododecanoyl-[acyl-carrier protein] + Acyl carrier protein + CO2  (cytosol)
   Genes: WP_072710350.1

17. 3-oxoacyl-[acyl-carrier-protein] reductase (n-C12:0), EC 2.3.1.86
   3-Oxododecanoyl-[acyl-carrier protein] + H+ + NADPH ⇌ (R)-3-Hydroxydodecanoyl-[acyl-carrier protein] + NADP+  (cytosol)
   Genes: WP_072707576.1 or WP_072708248.1 or WP_072708341.1 or WP_072710800.1 or WP_084670071.1

18. 3-hydroxyacyl-[acyl-carrier-protein] dehydratase (n-C12:0), EC 4.2.1.59
   (R)-3-Hydroxydodecanoyl-[acyl-carrier protein] → H2O + Trans-Dodec-2-enoyl-[acyl-carrier protein]  (cytosol)
   Genes: WP_072710472.1

19. Enoyl-[acyl-carrier-protein] reductase (NADH) (n-C12:0), EC 2.3.1.-
   H+ + NADH + Trans-Dodec-2-enoyl-[acyl-carrier protein] → Dodecanoyl-ACP (n-C12:0ACP) + NAD+  (cytosol)
   Genes: WP_072707536.1

20. 3-oxoacyl-[acyl-carrier-protein] synthase (n-C14:0), EC 2.3.1.86
   Dodecanoyl-ACP (n-C12:0ACP) + H+ + Malonyl-[acyl-carrier protein] → 3-Oxotetradecanoyl-[acyl-carrier protein] + Acyl carrier protein + CO2  (cytosol)
   Genes: WP_072710350.1

21. 3-oxoacyl-[acyl-carrier-protein] reductase (n-C14:0), EC 2.3.1.86
   3-Oxotetradecanoyl-[acyl-carrier protein] + H+ + NADPH ⇌ (R)-3-Hydroxytetradecanoyl-[acyl-carrier protein] + NADP+  (cytosol)
   Genes: WP_072707576.1 or WP_072708248.1 or WP_072708341.1 or WP_072710800.1 or WP_084670071.1

22. 3-hydroxyacyl-[acyl-carrier-protein] dehydratase (n-C14:0), EC 4.2.1.59
   (R)-3-Hydroxytetradecanoyl-[acyl-carrier protein] → H2O + Trans-Tetradec-2-enoyl-[acyl-carrier protein]  (cytosol)
   Genes: WP_072710472.1

23. Enoyl-[acyl-carrier-protein] reductase (NADH) (n-C14:0), EC 2.3.1.-
   H+ + NADH + Trans-Tetradec-2-enoyl-[acyl-carrier protein] → Myristoyl-ACP (n-C14:0ACP) + NAD+  (cytosol)
   Genes: WP_072707536.1

24. 3-oxoacyl-[acyl-carrier-protein] synthase (n-C16:0), EC 2.3.1.86
   H+ + Malonyl-[acyl-carrier protein] + Myristoyl-ACP (n-C14:0ACP) → 3-Oxohexadecanoyl-[acyl-carrier protein] + Acyl carrier protein + CO2  (cytosol)
   Genes: WP_072710350.1

25. 3-oxoacyl-[acyl-carrier-protein] reductase (n-C16:0), EC 2.3.1.86
   3-Oxohexadecanoyl-[acyl-carrier protein] + H+ + NADPH ⇌ R-3-hydroxypalmitoyl-[acyl-carrier protein] + NADP+  (cytosol)
   Genes: WP_072707576.1 or WP_072708248.1 or WP_072708341.1 or WP_072710800.1 or WP_084670071.1

26. 3-hydroxyacyl-[acyl-carrier-protein] dehydratase (n-C16:0), EC 4.2.1.59
   R-3-hydroxypalmitoyl-[acyl-carrier protein] → H2O + Trans-Hexadec-2-enoyl-[acyl-carrier protein]  (cytosol)
   Genes: WP_072710472.1

27. Enoyl-[acyl-carrier-protein] reductase (NADH) (n-C16:0), EC 1.3.1.9
   H+ + NADH + Trans-Hexadec-2-enoyl-[acyl-carrier protein] → NAD+ + Palmitoyl-ACP (n-C16:0ACP)  (cytosol)
   Genes: WP_072707536.1

28. 3-oxoacyl-[acyl-carrier-protein] synthase (n-C18:0), EC 2.3.1.41
   H+ + Malonyl-[acyl-carrier protein] + Palmitoyl-ACP (n-C16:0ACP) → 3-Oxooctadecanoyl-[acyl-carrier protein] + Acyl carrier protein + CO2  (cytosol)
   Genes: WP_072710350.1

29. 3-oxoacyl-[acyl-carrier-protein] reductase (n-C18:0), EC 1.1.1.100
   3-Oxooctadecanoyl-[acyl-carrier protein] + H+ + NADPH ⇌ (R)-3-Hydroxyoctadecanoyl-[acyl-carrier protein] + NADP+  (cytosol)
   Genes: WP_072707576.1 or WP_072708248.1 or WP_072708341.1 or WP_072710800.1 or WP_084670071.1

30. 3-hydroxyacyl-[acyl-carrier-protein] dehydratase (n-C18:0), EC 4.2.1.61
   (R)-3-Hydroxyoctadecanoyl-[acyl-carrier protein] → H2O + Trans-octadec-2-enoyl-[acyl-carrier protein]  (cytosol)
   Genes: WP_072710472.1

31. Enoyl-[acyl-carrier-protein] reductase (NADH) (n-C18:0), EC 1.3.1.9
   H+ + NADH + Trans-octadec-2-enoyl-[acyl-carrier protein] → NAD+ + Octadecanoyl-ACP (n-C18:0ACP)  (cytosol)
   Genes: WP_072707536.1

32. Acyl-[acyl-carrier-protein] synthetase  (n-C14:1), EC 6.2.1.20
   Acyl carrier protein + ATP + Tetradecenoate (n-C14:1) → AMP + Diphosphate + Cis-tetradec-7-enoyl-[acyl-carrier protein] (n-C14:1)  (cytosol)

33. 3-oxoacyl-[acyl-carrier-protein] synthase (n-C16:1), EC 2.3.1.41
   H+ + Malonyl-[acyl-carrier protein] + Cis-tetradec-7-enoyl-[acyl-carrier protein] (n-C14:1) → 3-oxo-cis-palm-9-eoyl-[acyl-carrier protein] + Acyl carrier protein + CO2  (cytosol)
   Genes: WP_072710350.1

34. 3-oxoacyl-[acyl-carrier-protein] reductase (n-C16:1), EC 1.1.1.100
   3-oxo-cis-palm-9-eoyl-[acyl-carrier protein] + H+ + NADPH → (R)-3-hydroxy-cis-palm-9-eoyl-[acyl-carrier protein] + NADP+  (cytosol)
   Genes: WP_072707576.1 or WP_072708248.1 or WP_072708341.1 or WP_072710800.1 or WP_084670071.1

35. 3-hydroxyacyl-[acyl-carrier-protein] dehydratase (n-C16:1), EC 4.2.1.61
   (R)-3-hydroxy-cis-palm-9-eoyl-[acyl-carrier protein] → H2O + Trans-3-cis-9-palmitoleoyl-[acyl-carrier protein]  (cytosol)
   Genes: WP_072710472.1

36. Enoyl-[acyl-carrier-protein] reductase (NADH) (n-C16:1), EC 1.3.1.9
   H+ + NADH + Trans-3-cis-9-palmitoleoyl-[acyl-carrier protein] → Cis-hexadec-9-enoyl-[acyl-carrier protein] (n-C16:1) + NAD+  (cytosol)
   Genes: WP_072707536.1

37. 3-oxoacyl-[acyl-carrier-protein] synthase (n-C18:1), EC 2.3.1.179
   H+ + Cis-hexadec-9-enoyl-[acyl-carrier protein] (n-C16:1) + Malonyl-[acyl-carrier protein] → 3-oxo-cis-vacc-11-enoyl-[acyl-carrier protein] + Acyl carrier protein + CO2  (cytosol)
   Genes: WP_072710350.1

38. 3-oxoacyl-[acyl-carrier-protein] reductase (n-C18:1), EC 1.1.1.100
   3-oxo-cis-vacc-11-enoyl-[acyl-carrier protein] + H+ + NADPH → (R)-3-hydroxy-cis-vacc-11-enoyl-[acyl-carrier protein] + NADP+  (cytosol)
   Genes: WP_072707576.1 or WP_072708248.1 or WP_072708341.1 or WP_072710800.1 or WP_084670071.1

39. 3-hydroxyacyl-[acyl-carrier-protein] dehydratase (n-C18:1), EC 4.2.1.61
   (R)-3-hydroxy-cis-vacc-11-enoyl-[acyl-carrier protein] → H2O + Trans-3-cis-11-vacceoyl-[acyl-carrier protein]  (cytosol)
   Genes: WP_072710472.1

40. Enoyl-[acyl-carrier-protein] reductase (NADH) (n-C18:1), EC 1.3.1.9
   H+ + NADH + Trans-3-cis-11-vacceoyl-[acyl-carrier protein] → NAD+ + Cis-octadec-11-enoyl-[acyl-carrier protein] (n-C18:1)  (cytosol)
   Genes: WP_072707536.1

41. Acyl-[acyl-carrier-protein] synthetase  (n-C16:1)
   Acyl carrier protein + ATP + Hexadecenoate (n-C16:1) → AMP + Cis-hexadec-9-enoyl-[acyl-carrier protein] (n-C16:1) + Diphosphate  (cytosol)

42. Acyl-[acyl-carrier-protein] synthetase  (n-C18:0), EC 6.2.1.20
   Acyl carrier protein + ATP + Octadecanoate (n-C18:0) → AMP + Octadecanoyl-ACP (n-C18:0ACP) + Diphosphate  (cytosol)

43. Acyl-[acyl-carrier-protein] synthetase  (n-C12:0), EC 6.2.1.
   Acyl carrier protein + ATP + Dodecanoate (n-C12:0) → AMP + Dodecanoyl-ACP (n-C12:0ACP) + Diphosphate  (cytosol)

44. Trans-2-decenoyl-ACP isomerase
   Trans-Dec-2-enoyl-[acyl-carrier protein] ⇌ Cis-dec-3-enoyl-[acyl-carrier protein] (n-C10:1)  (cytosol)

45. 3-oxoacyl-[acyl-carrier-protein] synthase (n-C12:1), EC 2.3.1.41
   Cis-dec-3-enoyl-[acyl-carrier protein] (n-C10:1) + H+ + Malonyl-[acyl-carrier protein] → 3-oxo-cis-dodec-5-enoyl-[acyl-carrier protein] + Acyl carrier protein + CO2  (cytosol)
   Genes: WP_072710350.1

46. 3-oxoacyl-[acyl-carrier-protein] reductase (n-C12:1), EC 1.1.1.100
   3-oxo-cis-dodec-5-enoyl-[acyl-carrier protein] + H+ + NADPH → (R)-3-hydroxy-cis-dodec-5-enoyl-[acyl-carrier protein] + NADP+  (cytosol)
   Genes: WP_072707576.1 or WP_072708248.1 or WP_072708341.1 or WP_072710800.1 or WP_084670071.1

47. 3-hydroxyacyl-[acyl-carrier-protein] dehydratase (n-C12:1), EC 4.2.1.61
   (R)-3-hydroxy-cis-dodec-5-enoyl-[acyl-carrier protein] → H2O + Trans-3-cis-5-dodecenoyl-[acyl-carrier protein]  (cytosol)
   Genes: WP_072710472.1

48. Enoyl-[acyl-carrier-protein] reductase (NADH) (n-C12:1), EC 1.3.1.9
   H+ + NADH + Trans-3-cis-5-dodecenoyl-[acyl-carrier protein] → Cis-dodec-5-enoyl-[acyl-carrier protein] (n-C12:1) + NAD+  (cytosol)
   Genes: WP_072707536.1

49. 3-oxoacyl-[acyl-carrier-protein] synthase (n-C14:1), EC 2.3.1.41
   Cis-dodec-5-enoyl-[acyl-carrier protein] (n-C12:1) + H+ + Malonyl-[acyl-carrier protein] → 3-oxo-cis-myristol-7-eoyl-[acyl-carrier protein] + Acyl carrier protein + CO2  (cytosol)
   Genes: WP_072710350.1

50. 3-oxoacyl-[acyl-carrier-protein] reductase (n-C14:1), EC 1.1.1.100
   3-oxo-cis-myristol-7-eoyl-[acyl-carrier protein] + H+ + NADPH → (R)-3-hydroxy-cis-myristol-7-eoyl-[acyl-carrier protein] + NADP+  (cytosol)
   Genes: WP_072707576.1 or WP_072708248.1 or WP_072708341.1 or WP_072710800.1 or WP_084670071.1

51. 3-hydroxyacyl-[acyl-carrier-protein] dehydratase (n-C14:1), EC 4.2.1.61
   (R)-3-hydroxy-cis-myristol-7-eoyl-[acyl-carrier protein] → H2O + Trans-3-cis-7-myristoleoyl-[acyl-carrier protein]  (cytosol)
   Genes: WP_072710472.1

52. Enoyl-[acyl-carrier-protein] reductase (NADH) (n-C14:1), EC 1.3.1.9
   H+ + NADH + Trans-3-cis-7-myristoleoyl-[acyl-carrier protein] → NAD+ + Cis-tetradec-7-enoyl-[acyl-carrier protein] (n-C14:1)  (cytosol)
   Genes: WP_072707536.1

53. D-alanine-D-alanine ligase (reversible), EC 6.3.2.4
   2 D-Alanine + ATP ⇌ ADP + D-Alanyl-D-alanine + H+ + Phosphate  (cytosol)
   Genes: WP_072710270.1

54. UDP-N-acetylmuramoyl-L-alanyl-D-glutamyl-meso-2,6-diaminopimeloyl-D-alanyl-D-alanine synthetase, EC 6.3.2.10
   D-Alanyl-D-alanine + ATP + UDP-N-acetylmuramoyl-L-alanyl-D-gamma-glutamyl-meso-2,6-diaminopimelate → ADP + H+ + Phosphate + UDP-N-acetylmuramoyl-L-alanyl-D-glutamyl-meso-2,6-diaminopimeloyl-D-alanyl-D-alanine  (cytosol)
   Genes: WP_072710925.1

55. Phospho-N-acetylmuramoyl-pentapeptide-transferase (meso-2,6-diaminopimelate), EC 2.7.8.13
   Undecaprenyl phosphate + UDP-N-acetylmuramoyl-L-alanyl-D-glutamyl-meso-2,6-diaminopimeloyl-D-alanyl-D-alanine → Undecaprenyl-diphospho-N-acetylmuramoyl-L-alanyl-D-glutamyl-meso-2,6-diaminopimeloyl-D-alanyl-D-alanine + UMP  (cytosol)
   Genes: WP_072708453.1

56. UDP-N-acetylglucosamine-N-acetylmuramyl-(pentapeptide)pyrophosphoryl-undecaprenol N-acetylglucosamine transferase, EC 2.4.1.227
   UDP-N-acetyl-D-glucosamine + Undecaprenyl-diphospho-N-acetylmuramoyl-L-alanyl-D-glutamyl-meso-2,6-diaminopimeloyl-D-alanyl-D-alanine → H+ + Undecaprenyl-diphospho-N-acetylmuramoyl-(N-acetylglucosamine)-L-ala-D-glu-meso-2,6-diaminopimeloyl-D-ala-D-ala + UDP  (cytosol)
   Genes: WP_072707690.1

57. Ethanolamine ammonia-lyase, EC 4.3.1.7
   Ethanolamine → Acetaldehyde + Ammonium  (cytosol)

58. Fatty-acid-CoA thioesterase (hexadecanoate), EC 3.1.2.22
   H2O + Palmitoyl-CoA (n-C16:0CoA) → CoA + H+ + Hexadecanoate (n-C16:0)  (cytosol)
   Genes: WP_072710387.1

59. Fatty-acid-CoA thioesterase (hexanoate)
   H2O + Hexanoyl-CoA (n-C6:0CoA) → CoA + H+ + Hexanoate (n-C6:0)  (cytosol)

60. Fatty-acid-CoA ligase (tetradecanoate transport via vectoral Co-A coupling)
   ATP [cytosol] + CoA [cytosol] + H+ [periplasm] + Tetradecanoate (n-C14:0) [periplasm] → AMP [cytosol] + H+ [cytosol] + Diphosphate [cytosol] + Tetradecanoyl-CoA (n-C14:0CoA) [cytosol]

61. Fatty-acid-CoA thioesterase (tetradecanoate), EC 3.1.2.2
   H2O + Tetradecanoyl-CoA (n-C14:0CoA) → CoA + H+ + Tetradecanoate (n-C14:0)  (cytosol)
   Genes: WP_072710387.1

62. Fatty-acid-CoA ligase (tetradecenoate transport via vectoral Co-A coupling)
   ATP [cytosol] + CoA [cytosol] + H+ [periplasm] + Tetradecenoate (n-C14:1) [periplasm] → AMP [cytosol] + H+ [cytosol] + Diphosphate [cytosol] + Tetradecenoyl-CoA (n-C14:1CoA) [cytosol]

63. Fatty-acid-CoA thioesterase (tetradecenoate)
   H2O + Tetradecenoyl-CoA (n-C14:1CoA) → CoA + H+ + Tetradecenoate (n-C14:1)  (cytosol)

64. Fatty-acid-CoA ligase (hexadecenoate transport via vectoral Co-A coupling)
   ATP [cytosol] + CoA [cytosol] + H+ [periplasm] + Hexadecenoate (n-C16:1) [periplasm] → AMP [cytosol] + H+ [cytosol] + Hexadecenoyl-CoA (n-C16:1CoA) [cytosol] + Diphosphate [cytosol]

65. Fatty-acid-CoA thioesterase (hexadecenoate)
   H2O + Hexadecenoyl-CoA (n-C16:1CoA) → CoA + H+ + Hexadecenoate (n-C16:1)  (cytosol)
   Genes: WP_072710387.1

66. Glucosamine-1-phosphate N-acetyltransferase, EC 2.3.1.157
   Acetyl-CoA + D-Glucosamine 1-phosphate → N-Acetyl-D-glucosamine 1-phosphate + CoA + H+  (cytosol)
   Genes: WP_072710848.1

67. UDP-N-acetylglucosamine diphosphorylase, EC 2.7.7.23
   N-Acetyl-D-glucosamine 1-phosphate + H+ + UTP → Diphosphate + UDP-N-acetyl-D-glucosamine  (cytosol)
   Genes: WP_072710848.1 or WP_084669964.1

68. UDP-N-acetylglucosamine 1-carboxyvinyltransferase, EC 2.5.1.7
   Phosphoenolpyruvate + UDP-N-acetyl-D-glucosamine → Phosphate + UDP-N-acetyl-3-O-(1-carboxyvinyl)-D-glucosamine  (cytosol)
   Genes: WP_072710474.1 or WP_072710495.1

69. UDP-N-acetylenolpyruvoylglucosamine reductase, EC 1.3.1.98
   H+ + NADPH + UDP-N-acetyl-3-O-(1-carboxyvinyl)-D-glucosamine → NADP+ + UDP-N-acetylmuramate  (cytosol)
   Genes: WP_072709901.1

70. UDP-N-acetylmuramoyl-L-alanine synthetase, EC 6.3.2.8
   L-Alanine + ATP + UDP-N-acetylmuramate → ADP + H+ + Phosphate + UDP-N-acetylmuramoyl-L-alanine  (cytosol)
   Genes: WP_072707366.1

71. UDP-N-acetylmuramoyl-L-alanyl-D-glutamate synthetase, EC 6.3.2.9
   ATP + D-Glutamate + UDP-N-acetylmuramoyl-L-alanine → ADP + H+ + Phosphate + UDP-N-acetylmuramoyl-L-alanyl-D-glutamate  (cytosol)
   Genes: WP_072708451.1

72. UDP-N-acetylmuramoyl-L-alanyl-D-glutamyl-meso-2,6-diaminopimelate synthetase, EC 6.3.2.13
   Meso-2,6-Diaminoheptanedioate + ATP + UDP-N-acetylmuramoyl-L-alanyl-D-glutamate → ADP + H+ + Phosphate + UDP-N-acetylmuramoyl-L-alanyl-D-gamma-glutamyl-meso-2,6-diaminopimelate  (cytosol)
   Genes: WP_072710017.1

73. UTP-glucose-1-phosphate uridylyltransferase (irreversible), EC 2.7.7.9
   D-Glucose 1-phosphate + H+ + UTP → Diphosphate + UDPglucose  (cytosol)
   Genes: WP_072710019.1

74. UDPglucose 6-dehydrogenase, EC 1.1.1.22
   H2O + 2 NAD+ + UDPglucose → 3 H+ + 2 NADH + UDP-D-glucuronate  (cytosol)
   Genes: WP_072710230.1

75. Glutamine-fructose-6-phosphate transaminase, EC 2.6.1.16
   D-Fructose 6-phosphate + L-Glutamine → D-Glucosamine 6-phosphate + L-Glutamate  (cytosol)
   Genes: WP_072709528.1

76. Phosphoglucosamine mutase, EC 5.4.2.10
   D-Glucosamine 1-phosphate ⇌ D-Glucosamine 6-phosphate  (cytosol)
   Genes: WP_072710992.1

77. Glutamate racemase, EC 5.1.1.3
   D-Glutamate ⇌ L-Glutamate  (cytosol)
   Genes: WP_072707564.1

78. Myo-inositol 1-phosphatase, EC 3.1.3.25
   H2O + 1D-myo-Inositol 1-phosphate → Myo-Inositol + Phosphate  (cytosol)
   Genes: WP_072708514.1

79. Murein polymerizing transglycosylase
   2 Undecaprenyl-diphospho-N-acetylmuramoyl-(N-acetylglucosamine)-L-ala-D-glu-meso-2,6-diaminopimeloyl-D-ala-D-ala → 2 H+ + Two linked disacharide pentapeptide murein units (uncrosslinked, middle of chain) + 2 Undecaprenyl diphosphate  (extracellular space)
   Genes: WP_072707718.1

80. Murein crosslinking transpeptidase 1A:(A2pm->D-ala) (periplasm)
   Two linked disacharide pentapeptide murein units (uncrosslinked, middle of chain) → D-Alanine + Two disacharide linked murein units, pentapeptide crosslinked tetrapeptide (A2pm->D-ala) (middle of chain)  (extracellular space)
   Genes: WP_072707718.1

81. Murein crosslinking transpeptidase 1B:(A2pm->A2pm) (periplasm)
   Two linked disacharide pentapeptide murein units (uncrosslinked, middle of chain) → D-Alanyl-D-alanine + Two disacharide linked murein units, pentapeptide corsslinked tripeptide (A2pm->A2pm) (middle of chain)  (extracellular space)
   Genes: WP_072707718.1

82. Murein polymerizing transglycosylase 2 (three linked units)
   Two linked disacharide pentapeptide murein units (uncrosslinked, middle of chain) + Undecaprenyl-diphospho-N-acetylmuramoyl-(N-acetylglucosamine)-L-ala-D-glu-meso-2,6-diaminopimeloyl-D-ala-D-ala → H+ + Three linked disacharide pentapeptide murein units (uncrosslinked, middle of chain) + Undecaprenyl diphosphate  (extracellular space)
   Genes: WP_072707718.1

83. Murein crosslinking transpeptidase 1A:(A2pm->D-ala) (periplasm)
   Three linked disacharide pentapeptide murein units (uncrosslinked, middle of chain) → 2 D-Alanine + Three disacharide linked murein units (pentapeptide crosslinked tetrapeptide (A2pm->D-ala) tetrapeptide corsslinked tetrapeptide (A2pm->D-ala)) (middle of chain)  (extracellular space)
   Genes: WP_072707718.1

84. Undecaprenyl-diphosphatase (periplasm)
   H2O + Undecaprenyl diphosphate → H+ + Phosphate + Undecaprenyl phosphate  (extracellular space)
   Genes: WP_072710056.1

85. Undecaprenyl-diphosphatase
   H2O + Undecaprenyl diphosphate → H+ + Phosphate + Undecaprenyl phosphate  (cytosol)
   Genes: WP_072710056.1

Genes: WP_072710472.1, WP_072707576.1, WP_072708248.1, WP_072708341.1, WP_072710800.1, WP_084670071.1, WP_072710350.1, WP_072710270.1, WP_072707536.1, WP_072710387.1, WP_072710848.1, WP_072710019.1, WP_072709528.1, WP_072707564.1, WP_072707718.1, WP_072708514.1, WP_072708453.1, WP_072710992.1, WP_072710017.1, WP_072710474.1, WP_072710495.1, WP_084669964.1, WP_072707690.1, WP_072708451.1, WP_072707366.1, WP_072709901.1, WP_072710056.1, WP_072710230.1, WP_072710925.1

Subsystem: Cell Envelope Biosynthesis